Protein homeostasis > ubiquitin-proteasome system > ubiquitin-fold protein conjugation > Cullin-based ubiquitylation complexes > CUL3-BTB E3 ubiquitin ligase complexes > BTB/POZ substrate adaptor activities > substrate adaptor (DOT3)
Davidia involucrata, MapMan bin assignment (PLAZA 5.0)

Identifier: 19.2.2.8.2.2.10
Parent bin: Protein homeostasis > ubiquitin-proteasome system > ubiquitin-fold protein conjugation > Cullin-based ubiquitylation complexes > CUL3-BTB E3 ubiquitin ligase complexes > BTB/POZ substrate adaptor activities

Genes assigned to this bin (2):
- Dinv04649
- Dinv19204
